DNA replication - Oxyplasma meridianum
KEGG pathway omr03030
Organism: Oxyplasma meridianum (Prokaryotes > Archaea > Thermoplasmatota > Oxyplasma)
The steps and any description are KEGG's general ones. This genome's genes are matched to them by orthology.
Only part of this genome's gene assignments is listed here.
Class: Genetic Information Processing > Replication and repair

Genes:
- dnaG (OXIME_001306): DNA primase [K02316; EC 2.7.7.101]
- OXIME_001378: DNA polymerase II [K02319; EC 2.7.7.7]
- priS (OXIME_001166): DNA primase small subunit [K02683; EC 2.7.7.102]
- rnhB (OXIME_000009): ribonuclease HII [K03470; EC 3.1.26.4]
- fen (OXIME_000471): flap endonuclease-1 [K04799; EC 3.1.-.-]
